Pathway: Acarbose and validamycin biosynthesis - Thalassomonas actiniarum
KEGG pathway tact00525
Organism: Thalassomonas actiniarum (Prokaryotes > Bacteria > other Gammaproteobacteria > Thalassomonas)
The steps and any description are KEGG's general ones. This genome's genes are matched to them by orthology.
Class: Metabolism > Biosynthesis of other secondary metabolites

Reactions
- D-Glucose 1-phosphate => dTDP-glucose. dTTP + D-Glucose 1-phosphate <=> Diphosphate + dTDP-glucose (R02328, EC 2.7.7.24). Catalysed by glucose-1-phosphate thymidylyltransferase: rfbA (SG35_000875).
- dTDP-glucose => dTDP-4-oxo-6-deoxy-D-glucose. dTDP-glucose <=> dTDP-4-oxo-6-deoxy-D-glucose + H2O (R06513, EC 4.2.1.46). Catalysed by dTDP-glucose 4,6-dehydratase: rfbB (SG35_000880).
